Photosynthesis > photophosphorylation > photosystem II > LHC-II complex > component LHCb1/2/3
Lolium perenne, MapMan bin assignment (PLAZA 5.0)

Identifier: 1.1.1.1.1
Parent bin: Photosynthesis > photophosphorylation > photosystem II > LHC-II complex

Genes assigned to this bin (18):
- V3.Lp_chr1_0G18450
- V3.Lp_chr1_0G18456
- V3.Lp_chr1_0G688
- V3.Lp_chr4_0G16708
- V3.Lp_chr5_0G18156
- V3.Lp_chr5_0G3216
- V3.Lp_chr5_0G3220
- V3.Lp_chr5_0G3224
- V3.Lp_chr5_0G5754
- V3.Lp_chr6_0G5682
- V3.Lp_chr6_0G5684
- V3.Lp_chr6_0G5686
- V3.Lp_chr6_0G5688
- V3.Lp_chr7_0.1G2532
- V3.Lp_chr7_0.1G2534
- V3.Lp_chr7_0.1G4512
- V3.Lp_chr7_0.1G4514
- V3.Lp_chr7_0.1G4518
